# Pentose and glucuronate interconversions - Pseudescherichia vulneris
KEGG pathway pvj00040
Organism: Pseudescherichia vulneris (Prokaryotes > Bacteria > Enterobacteria > Pseudescherichia)
The steps and any description are KEGG's general ones. This genome's genes are matched to them by orthology.
Only part of this genome's gene assignments is listed here.
Class: Metabolism > Carbohydrate metabolism

## Glucuronate degradation, glucuronate => pyruvate + glyceraldehyde-3P (module M00061, complete in this genome)
(1) D-Glucuronate <=> D-Fructuronate (R01482, EC 5.3.1.12). Catalysed by glucuronate isomerase: uxaC (LMA04_09645).
(2) D-Fructuronate <=> D-Mannonate. D-Mannonate + NAD+ <=> D-Fructuronate + NADH + H+ (R02454, EC 1.1.1.57). Catalysed by fructuronate reductase: LMA04_02845.
(3) D-Mannonate <=> 2-Dehydro-3-deoxy-D-gluconate. D-Mannonate <=> 2-Dehydro-3-deoxy-D-gluconate + H2O (R05606, EC 4.2.1.8). Catalysed by mannonate dehydratase: uxuA (LMA04_19290); mannonate dehydratase: LMA04_02760, rspA (LMA04_02855).
(4) 2-Dehydro-3-deoxy-D-gluconate <=> 2-Dehydro-3-deoxy-6-phospho-D-gluconate. ATP + 2-Dehydro-3-deoxy-D-gluconate <=> ADP + 2-Dehydro-3-deoxy-6-phospho-D-gluconate (R01541, EC 2.7.1.45). Catalysed by 2-dehydro-3-deoxygluconokinase: LMA04_11465, LMA04_11660.
(5) 2-Dehydro-3-deoxy-6-phospho-D-gluconate <=> Pyruvate + D-Glyceraldehyde 3-phosphate. 2-Dehydro-3-deoxy-6-phospho-D-gluconate <=> D-Glyceraldehyde 3-phosphate + Pyruvate (R05605, EC 4.1.2.14). Catalysed by 2-dehydro-3-deoxyphosphogluconate aldolase / (4S)-4-hydroxy-2-oxoglutarate aldolase: kdgA (LMA04_00175).

## Galacturonate degradation, bacteria, galacturonate => pyruvate + glyceraldehyde-3P (module M00631, complete in this genome)
(1) D-Galacturonate <=> D-Tagaturonate (R01983, EC 5.3.1.12). Catalysed by glucuronate isomerase: uxaC.
(2) D-Tagaturonate => D-Altronate. D-Altronate + NAD+ <=> D-Tagaturonate + NADH + H+ (R02555, EC 1.1.1.58). Catalysed by tagaturonate reductase: LMA04_02710.
(3) D-Altronate => 2-Dehydro-3-deoxy-D-gluconate. D-Altronate <=> 2-Dehydro-3-deoxy-D-gluconate + H2O (R01540, EC 4.2.1.7). Catalysed by altronate hydrolase: LMA04_09640.
(4) 2-Dehydro-3-deoxy-D-gluconate <=> 2-Dehydro-3-deoxy-6-phospho-D-gluconate. Reaction R01541 (LMA04_11465, LMA04_11660), as in step 4 of module M00061.
(5) 2-Dehydro-3-deoxy-6-phospho-D-gluconate <=> Pyruvate + D-Glyceraldehyde 3-phosphate. Reaction R05605 (kdgA), as in step 5 of module M00061.

## Further reactions
- UDP-glucose <=> UDP-glucuronate. UDP-glucose + H2O + 2 NAD+ <=> UDP-glucuronate + 2 NADH + 2 H+ (R00286, EC 1.1.1.22). Catalysed by UDPglucose 6-dehydrogenase: ugd (LMA04_19900).
- D-Xylulose <=> D-Xylulose 5-phosphate. ATP + D-Xylulose <=> ADP + D-Xylulose 5-phosphate (R01639, EC 2.7.1.17). Catalysed by xylulokinase: xylB (LMA04_11725).
- Pectin => Pectate. Pectin + n H2O <=> n Methanol + Pectate (R02362, EC 3.1.1.11). Catalysed by pectinesterase: LMA04_05840.
- D-Glucose 1-phosphate => UDP-glucose. UTP + D-Glucose 1-phosphate <=> Diphosphate + UDP-glucose (R00289, EC 2.7.7.9). Catalysed by UTP--glucose-1-phosphate uridylyltransferase: galU (LMA04_01105), galF (LMA04_19840).
- 3-Dehydro-L-gulonate 6-phosphate => L-Xylulose 5-phosphate. 3-Dehydro-L-gulonate 6-phosphate + H+ <=> L-Xylulose 5-phosphate + CO2 (R07125, EC 4.1.1.85). Catalysed by 3-dehydro-L-gulonate-6-phosphate decarboxylase: LMA04_14695.
- L-Xylulose <=> L-Xylulose 1-phosphate. ATP + L-Xylulose <=> ADP + L-Xylulose 1-phosphate (R01902, EC 2.7.1.5). Catalysed by rhamnulokinase: rhaB (LMA04_12795).
- L-Xylulose 1-phosphate <=> Glycerone phosphate + Glycolaldehyde (R01785, EC 4.1.2.19). Catalysed by rhamnulose-1-phosphate aldolase: rhaD (LMA04_12785).
- D-Xylose <=> D-Xylulose (R01432, EC 5.3.1.5). Catalysed by xylose isomerase: xylA (LMA04_11730).
- D-Xylulose <=> D-Lyxose (R01898, EC 5.3.1.15). Catalysed by D-lyxose ketol-isomerase: LMA04_14140.
- 4-(4-Deoxy-alpha-D-gluc-4-enuronosyl)-D-galacturonate => 5-Dehydro-4-deoxy-D-glucuronate. 4-(4-Deoxy-alpha-D-gluc-4-enuronosyl)-D-galacturonate <=> 2 5-Dehydro-4-deoxy-D-glucuronate (R04382, EC 4.2.2.6). Catalysed by oligogalacturonide lyase: LMA04_15695, LMA04_16150.
- 5-Dehydro-4-deoxy-D-glucuronate <=> (4S)-4,6-Dihydroxy-2,5-dioxohexanoate (R04383, EC 5.3.1.17). Catalysed by 4-deoxy-L-threo-5-hexosulose-uronate ketol-isomerase: kduI (LMA04_16155).
- Digalacturonate => 4-Deoxy-L-threo-hex-4-enopyranuronate. Digalacturonate <=> 4-Deoxy-L-threo-hex-4-enopyranuronate + D-Galacturonate (R13198, EC 4.2.2.6). Catalysed by oligogalacturonide lyase: LMA04_15695, LMA04_16150.
- 4-Deoxy-L-threo-hex-4-enopyranuronate <=> 5-Dehydro-4-deoxy-D-glucuronate (R13196, EC 4.2.99.25). Catalysed by unsaturated pyranuronate lyase: LMA04_16190.
- 2-Dehydro-3-deoxy-D-gluconate <=> (4S)-4,6-Dihydroxy-2,5-dioxohexanoate. 2-Dehydro-3-deoxy-D-gluconate + NAD+ <=> (4S)-4,6-Dihydroxy-2,5-dioxohexanoate + NADH + H+ (R01542, EC 1.1.1.127). Catalysed by 2-dehydro-3-deoxy-D-gluconate 5-dehydrogenase: kduD (LMA04_16160).
- D-Ribulose 5-phosphate <=> D-Xylulose 5-phosphate (R01529, EC 5.1.3.1). Catalysed by ribulose-phosphate 3-epimerase: rpe (LMA04_10895).
- D-Ribulose <=> D-Ribulose 5-phosphate. ATP + D-Ribulose <=> ADP + D-Ribulose 5-phosphate (R01526, EC 2.7.1.16, 2.7.1.47). Catalysed by L-ribulokinase: araB (LMA04_08740); D-ribulokinase: LMA04_17505.
- L-Arabinose <=> L-Ribulose (R01761, EC 5.3.1.4). Catalysed by L-arabinose isomerase: araA (LMA04_08745).
- L-Ribulose <=> L-Ribulose 5-phosphate. ATP + L-Ribulose <=> ADP + L-Ribulose 5-phosphate (R02439, EC 2.7.1.16). Catalysed by L-ribulokinase: araB.
- L-Ribulose 5-phosphate <=> L-Xylulose 5-phosphate (R03244, EC 5.1.3.22). Catalysed by L-ribulose-5-phosphate 3-epimerase: LMA04_14700.
- L-Ribulose 5-phosphate <=> D-Xylulose 5-phosphate (R05850, EC 5.1.3.4). Catalysed by L-ribulose-5-phosphate 4-epimerase: araD (LMA04_08750), LMA04_14705.

## Modules complete in this genome
- Glucuronate degradation, glucuronate => pyruvate + glyceraldehyde-3P (M00061)
- Galacturonate degradation, bacteria, galacturonate => pyruvate + glyceraldehyde-3P (M00631)
